Pathway: Ribosome biogenesis in eukaryotes - Dermacentor albipictus (winter tick) (part 1 of 2)
KEGG pathway dalb03008
Organism: Dermacentor albipictus (winter tick) (Eukaryotes > Animals > other Arthropods > Chelicerates)
Derived from the reference map by orthology, which does not show that the pathway is active here.
Class: Genetic Information Processing > Translation

Ribosomes are the cellular factories responsible for making proteins. In eukaryotes, ribosome biogenesis involves the production and correct assembly of four rRNAs and about 80 ribosomal proteins. It requires hundreds of factors not present in the mature particle. In the absence of these proteins, ribosome biogenesis is stalled and cell growth is terminated even under optimal growth conditions. The primary pre-rRNA transcript is assembled into the 90S pre-ribosome, which contains both 40S and 60S assembly factors. Within this complex, the pre-rRNA is cleaved. pre-60S ribosomes are subjected to several sequential processing steps in the nucleoplasm involving numerous assembly intermediates before it is exported to the cytoplasm and matured into the 60S ribosomal subunit. The pre-40S ribosome is matured to the small ribosomal subunit in the cytoplasm by cleavage.

Genes
* CkIIbeta (135917615): (RefSeq) casein kinase II subunit beta [K03115]
* CkIIalpha (139049832): (RefSeq) casein kinase II subunit alpha isoform X1 [K03097; EC 2.7.11.1]
* Mat89Ba (139061062): (RefSeq) nucleolar protein 6 isoform X1 [K14544]
* 135914655: ribosomal RNA-processing protein 7 homolog [K14545]
* 135896625: WD repeat-containing protein 43 [K14546]
* 135900522: U3 small nucleolar RNA-associated protein 4 homolog [K14548]
* 135915284: U3 small nucleolar RNA-associated protein 15 homolog [K14549]
* l(2)k09022 (135918709): (RefSeq) HEAT repeat-containing protein 1 [K14550]
* l(2)05287 (135919368): (RefSeq) WD repeat-containing protein 75 [K14552]
* wcd (135902589): (RefSeq) U3 small nucleolar RNA-associated protein 18 homolog [K14553]
* 135919853: WD repeat-containing protein 36 [K14554]
* 135914034: transducin beta-like protein 3 [K14555]
* 139047687: WD repeat-containing protein 3 [K14556]
* 135916352: U3 small nucleolar RNA-associated protein 6 homolog [K14557]
* 139050686: periodic tryptophan protein 2 homolog [K14558]
* 135919389: U3 small nucleolar ribonucleoprotein protein MPP10 [K14559]
* 135906046: U3 small nucleolar ribonucleoprotein protein IMP3 [K14560]
* 135902301: U3 small nucleolar ribonucleoprotein protein IMP4 [K14561]
* Fib (139059361): (RefSeq) rRNA 2'-O-methyltransferase fibrillarin isoform X1 [K14563; EC 2.1.1.-]
* Nop56 (135900798): (RefSeq) nucleolar protein 56 [K14564]
* nop5 (135921325): (RefSeq) nucleolar protein 58 [K14565]
* hoip (135912880): (RefSeq) NHP2-like protein 1 isoform X1 [K12845]
* Nop60B (135913142): (RefSeq) H/ACA ribonucleoprotein complex subunit DKC1 [K11131; EC 5.4.99.-]
* NHP2 (139046780): (RefSeq) H/ACA ribonucleoprotein complex subunit 2-like protein [K11129]
* Gar1 (135918191): (RefSeq) H/ACA ribonucleoprotein complex subunit 1 [K11128]
* Bka (135912678): (RefSeq) rRNA-processing protein FCF1 homolog [K14566]
* drosha (135906608): (RefSeq) ribonuclease 3 isoform X1 [K03685; EC 3.1.26.3]
* 135917629: ribosomal RNA small subunit methyltransferase NEP1 [K14568; EC 2.1.1.260]
* 135906039: ribosome biogenesis protein BMS1 homolog [K14569]
* l(1)G0020 (139057313): (RefSeq) RNA cytidine acetyltransferase [K14521; EC 2.3.1.-]
* Rtc1 (139049881): (RefSeq) RNA 3'-terminal phosphate cyclase-like protein [K11108]
* Pop4 (135918957): (RefSeq) ribonuclease P protein subunit p29 [K03538; EC 3.1.26.5]
* Pop5 (135900834): (RefSeq) ribonuclease P/MRP protein subunit POP5 [K03537; EC 3.1.26.5]
* Rpp25 (135897468): (RefSeq) ribonuclease P protein subunit p25-like protein isoform X1 [K14525; EC 3.1.26.5]
* Rpp20 (139050818): (RefSeq) ribonuclease P protein subunit p20 [K14527; EC 3.1.26.5]
* Rpp30 (135903606): (RefSeq) ribonuclease P protein subunit p30 [K03539; EC 3.1.26.5]
* 139053538: ribonuclease P protein subunit p40-like [K14530; EC 3.1.26.5]
* 135897503: RNA exonuclease 1 homolog [K14570; EC 3.1.-.-]
* Rexo5 (135909279): (RefSeq) uncharacterized protein Rexo5 [K14570; EC 3.1.-.-]
* 135913590: oligoribonuclease [K13288; EC 3.1.-.-]
* pcm (139056067): (RefSeq) 5'-3' exoribonuclease 1 [K12618; EC 3.1.13.-]
* 135908563: 5'-3' exoribonuclease 2-like [K12619; EC 3.1.13.-]
* Rat1 (139048022): (RefSeq) 5'-3' exoribonuclease 2 [K12619; EC 3.1.13.-]
* Non1 (139059206): (RefSeq) GTP-binding protein 4 [K06943]
* Ns2 (135907798): (RefSeq) uncharacterized protein Ns2 [K14537]
* Ns1 (135914233): (RefSeq) guanine nucleotide-binding protein-like 3 homolog isoform X1 [K14538]
* smid (135896631): (RefSeq) nuclear valosin-containing protein-like [K14571]
* 135902333: midasin isoform X1 [K14572]
* 135903895: RNA-binding protein 28 isoform X1 [K14573]
* 135896731: RNA-binding protein NOB1 [K11883]
* Ran (135912548): (RefSeq) GTP-binding nuclear protein Ran [K07936]
* emb (135912112): (RefSeq) exportin-1 [K14290]
* Nmd3 (135900280): (RefSeq) 60S ribosomal export protein NMD3 [K07562]
* 135915672: nuclear RNA export factor 1-like [K14284]
* Nxt1 (139053585): (RefSeq) NTF2-related export protein 1 [K14285]
* eIF6 (135906645): (RefSeq) eukaryotic translation initiation factor 6 [K03264]
* Sbds (135903219): (RefSeq) ribosome maturation protein SBDS [K14574]
* 135904104: elongation factor-like GTPase 1 isoform X1 [K14536; EC 3.6.5.-]
* Ns3 (135896703): (RefSeq) large subunit GTPase 1 homolog [K14539; EC 3.6.1.-]
* 135896971: ATPase family gene 2 protein homolog A-like [K14575]
* Ak6 (135902837): (RefSeq) adenylate kinase isoenzyme 6 [K18532; EC 2.7.4.3]
* RIOK1 (139052794): (RefSeq) serine/threonine-protein kinase RIO1 [K07178; EC 2.7.11.1]
* RIOK2 (135909439): (RefSeq) uncharacterized protein RIOK2 isoform X1 [K07179; EC 2.7.11.1]
* 135908061: small subunit ribosomal RNA [K01979]
* 135908062: small subunit ribosomal RNA [K01979]
* 135908064: small subunit ribosomal RNA [K01979]
* 135919074: small subunit ribosomal RNA [K01979]
* 135919075: small subunit ribosomal RNA [K01979]
* 135919076: small subunit ribosomal RNA [K01979]
* 135919077: small subunit ribosomal RNA [K01979]
* 139051113: small subunit ribosomal RNA [K01979]
* 139051114: small subunit ribosomal RNA [K01979]
* 139051115: small subunit ribosomal RNA [K01979]
* 139051116: small subunit ribosomal RNA [K01979]
* 139051117: small subunit ribosomal RNA [K01979]
* 139051118: small subunit ribosomal RNA [K01979]
* 139051120: small subunit ribosomal RNA [K01979]
* 139051121: small subunit ribosomal RNA [K01979]
* 139051122: small subunit ribosomal RNA [K01979]
* 139051123: small subunit ribosomal RNA [K01979]
* 139051124: small subunit ribosomal RNA [K01979]
* 139051125: small subunit ribosomal RNA [K01979]
* 139051914: small subunit ribosomal RNA [K01979]
* 139053123: small subunit ribosomal RNA [K01979]
* 139053124: small subunit ribosomal RNA [K01979]
* 139053125: small subunit ribosomal RNA [K01979]
* 139053126: small subunit ribosomal RNA [K01979]
* 139053127: small subunit ribosomal RNA [K01979]
* 139053129: small subunit ribosomal RNA [K01979]
* 139053130: small subunit ribosomal RNA [K01979]
* 139053187: small subunit ribosomal RNA [K01979]
* 139053188: small subunit ribosomal RNA [K01979]
* 139053189: small subunit ribosomal RNA [K01979]
* 139053190: small subunit ribosomal RNA [K01979]
* 139053191: small subunit ribosomal RNA [K01979]
* 139053192: small subunit ribosomal RNA [K01979]
* 139053193: small subunit ribosomal RNA [K01979]
* 139053195: small subunit ribosomal RNA [K01979]
* 139053196: small subunit ribosomal RNA [K01979]
* 139053197: small subunit ribosomal RNA [K01979]
* 139053198: small subunit ribosomal RNA [K01979]
* 139053200: small subunit ribosomal RNA [K01979]
* 139053234: small subunit ribosomal RNA [K01979]
* 139053235: small subunit ribosomal RNA [K01979]
* 139053286: small subunit ribosomal RNA [K01979]
* 139053287: small subunit ribosomal RNA [K01979]
* 139053288: small subunit ribosomal RNA [K01979]
* 139053289: small subunit ribosomal RNA [K01979]
* 139053290: small subunit ribosomal RNA [K01979]
* 139053291: small subunit ribosomal RNA [K01979]
* 139053292: small subunit ribosomal RNA [K01979]
* 139053293: small subunit ribosomal RNA [K01979]
* 139053294: small subunit ribosomal RNA [K01979]
* 139053295: small subunit ribosomal RNA [K01979]
* 139053297: small subunit ribosomal RNA [K01979]
* 139053298: small subunit ribosomal RNA [K01979]
* 139053299: small subunit ribosomal RNA [K01979]
* 139053300: small subunit ribosomal RNA [K01979]
* 139053301: small subunit ribosomal RNA [K01979]
* 139053340: small subunit ribosomal RNA [K01979]
* 139053341: small subunit ribosomal RNA [K01979]
* 139053342: small subunit ribosomal RNA [K01979]
* 139053343: small subunit ribosomal RNA [K01979]
* 139053344: small subunit ribosomal RNA [K01979]
* 139053345: small subunit ribosomal RNA [K01979]
* 139053347: small subunit ribosomal RNA [K01979]
* 139053438: small subunit ribosomal RNA [K01979]
* 139053439: small subunit ribosomal RNA [K01979]
* 139053440: small subunit ribosomal RNA [K01979]
* 139053441: small subunit ribosomal RNA [K01979]
* 139053442: small subunit ribosomal RNA [K01979]
* 139053443: small subunit ribosomal RNA [K01979]
* 139053444: small subunit ribosomal RNA [K01979]
* 139053446: small subunit ribosomal RNA [K01979]
* 139053514: small subunit ribosomal RNA [K01979]
* 139053515: small subunit ribosomal RNA [K01979]
* 139053517: small subunit ribosomal RNA [K01979]
* 139053518: small subunit ribosomal RNA [K01979]
* 139053519: small subunit ribosomal RNA [K01979]
* 139053520: small subunit ribosomal RNA [K01979]
* 139053545: small subunit ribosomal RNA [K01979]
* 139053546: small subunit ribosomal RNA [K01979]
* 139053547: small subunit ribosomal RNA [K01979]
* 139053549: small subunit ribosomal RNA [K01979]
* 139053550: small subunit ribosomal RNA [K01979]
* 139053714: small subunit ribosomal RNA [K01979]
* 139053715: small subunit ribosomal RNA [K01979]
* 139053716: small subunit ribosomal RNA [K01979]
* 139053735: small subunit ribosomal RNA [K01979]
* 139053736: small subunit ribosomal RNA [K01979]
* 139053737: small subunit ribosomal RNA [K01979]
* 139053738: small subunit ribosomal RNA [K01979]
* 139053790: small subunit ribosomal RNA [K01979]
* 139053791: small subunit ribosomal RNA [K01979]
* 139053792: small subunit ribosomal RNA [K01979]
* 139053793: small subunit ribosomal RNA [K01979]
* 139053811: small subunit ribosomal RNA [K01979]
* 139053812: small subunit ribosomal RNA [K01979]
* 139053814: small subunit ribosomal RNA [K01979]
* 139053815: small subunit ribosomal RNA [K01979]
* 139053831: small subunit ribosomal RNA [K01979]
* 139053832: small subunit ribosomal RNA [K01979]
* 139053833: small subunit ribosomal RNA [K01979]
* 139053844: small subunit ribosomal RNA [K01979]
* 139053845: small subunit ribosomal RNA [K01979]
* 139053846: small subunit ribosomal RNA [K01979]
* 139053855: small subunit ribosomal RNA [K01979]
* 139053856: small subunit ribosomal RNA [K01979]
* 139053857: small subunit ribosomal RNA [K01979]
* 139053872: small subunit ribosomal RNA [K01979]
* 139053873: small subunit ribosomal RNA [K01979]
* 139053887: small subunit ribosomal RNA [K01979]
* 139053893: small subunit ribosomal RNA [K01979]
* 139053895: small subunit ribosomal RNA [K01979]
* 139053900: small subunit ribosomal RNA [K01979]
* 139053903: small subunit ribosomal RNA [K01979]
* 139053909: small subunit ribosomal RNA [K01979]
* 139053911: small subunit ribosomal RNA [K01979]
* 139053917: small subunit ribosomal RNA [K01979]
* 139053920: small subunit ribosomal RNA [K01979]
* 139053926: small subunit ribosomal RNA [K01979]
* 139053935: small subunit ribosomal RNA [K01979]
* 139053940: small subunit ribosomal RNA [K01979]
* 139053949: small subunit ribosomal RNA [K01979]
* 139053958: small subunit ribosomal RNA [K01979]
* 139053964: small subunit ribosomal RNA [K01979]
* 139053965: small subunit ribosomal RNA [K01979]
* 139053967: small subunit ribosomal RNA [K01979]
* 139053972: small subunit ribosomal RNA [K01979]
* 139053974: small subunit ribosomal RNA [K01979]
* 139053979: small subunit ribosomal RNA [K01979]
* 139053983: small subunit ribosomal RNA [K01979]
* 139053991: small subunit ribosomal RNA [K01979]
* 139053992: small subunit ribosomal RNA [K01979]
* 139053997: small subunit ribosomal RNA [K01979]
* 139053998: small subunit ribosomal RNA [K01979]
* 139054005: small subunit ribosomal RNA [K01979]
* 139054008: small subunit ribosomal RNA [K01979]
* 139054018: small subunit ribosomal RNA [K01979]
* 139054022: small subunit ribosomal RNA [K01979]
* 139054027: small subunit ribosomal RNA [K01979]
* 139054032: small subunit ribosomal RNA [K01979]
* 139054038: small subunit ribosomal RNA [K01979]
* 139054045: small subunit ribosomal RNA [K01979]
* 139054049: small subunit ribosomal RNA [K01979]
* 139054053: small subunit ribosomal RNA [K01979]
* 139054057: small subunit ribosomal RNA [K01979]
* 139054061: small subunit ribosomal RNA [K01979]
* 139054065: small subunit ribosomal RNA [K01979]
* 139054073: small subunit ribosomal RNA [K01979]
* 135908046: 5.8S ribosomal RNA [K01986]
* 135908059: 5.8S ribosomal RNA [K01986]
* 135908065: 5.8S ribosomal RNA [K01986]
* 135908066: 5.8S ribosomal RNA [K01986]
* 135919067: 5.8S ribosomal RNA [K01986]
* 139051105: 5.8S ribosomal RNA [K01986]
* 139051106: 5.8S ribosomal RNA [K01986]
* 139051111: 5.8S ribosomal RNA [K01986]
* 139051119: 5.8S ribosomal RNA [K01986]
* 139051127: 5.8S ribosomal RNA [K01986]
* 139051129: 5.8S ribosomal RNA [K01986]
* 139051136: 5.8S ribosomal RNA [K01986]
* 139051137: 5.8S ribosomal RNA [K01986]
* 139051138: 5.8S ribosomal RNA [K01986]
* 139051139: 5.8S ribosomal RNA [K01986]
* 139051147: 5.8S ribosomal RNA [K01986]
* 139051153: 5.8S ribosomal RNA [K01986]
* 139051158: 5.8S ribosomal RNA [K01986]
* 139053122: 5.8S ribosomal RNA [K01986]
* 139053128: 5.8S ribosomal RNA [K01986]
* 139053140: 5.8S ribosomal RNA [K01986]
* 139053151: 5.8S ribosomal RNA [K01986]
* 139053154: 5.8S ribosomal RNA [K01986]
* 139053155: 5.8S ribosomal RNA [K01986]
* 139053156: 5.8S ribosomal RNA [K01986]
* 139053157: 5.8S ribosomal RNA [K01986]
* 139053158: 5.8S ribosomal RNA [K01986]
* 139053159: 5.8S ribosomal RNA [K01986]
* 139053160: 5.8S ribosomal RNA [K01986]
* 139053161: 5.8S ribosomal RNA [K01986]
* 139053162: 5.8S ribosomal RNA [K01986]
* 139053163: 5.8S ribosomal RNA [K01986]
* 139053164: 5.8S ribosomal RNA [K01986]
* 139053165: 5.8S ribosomal RNA [K01986]
* 139053172: 5.8S ribosomal RNA [K01986]
* 139053183: 5.8S ribosomal RNA [K01986]
* 139053194: 5.8S ribosomal RNA [K01986]
* 139053233: 5.8S ribosomal RNA [K01986]
* 139053240: 5.8S ribosomal RNA [K01986]
* 139053251: 5.8S ribosomal RNA [K01986]
* 139053253: 5.8S ribosomal RNA [K01986]
* 139053254: 5.8S ribosomal RNA [K01986]
* 139053256: 5.8S ribosomal RNA [K01986]
* 139053257: 5.8S ribosomal RNA [K01986]
* 139053258: 5.8S ribosomal RNA [K01986]
* 139053259: 5.8S ribosomal RNA [K01986]
* 139053260: 5.8S ribosomal RNA [K01986]
* 139053261: 5.8S ribosomal RNA [K01986]
* 139053262: 5.8S ribosomal RNA [K01986]
* 139053263: 5.8S ribosomal RNA [K01986]
* 139053264: 5.8S ribosomal RNA [K01986]
* 139053274: 5.8S ribosomal RNA [K01986]
* 139053285: 5.8S ribosomal RNA [K01986]
* 139053296: 5.8S ribosomal RNA [K01986]
* 139053326: 5.8S ribosomal RNA [K01986]
* 139053327: 5.8S ribosomal RNA [K01986]
* 139053328: 5.8S ribosomal RNA [K01986]
* 139053329: 5.8S ribosomal RNA [K01986]
* 139053337: 5.8S ribosomal RNA [K01986]
* 139053346: 5.8S ribosomal RNA [K01986]
* 139053353: 5.8S ribosomal RNA [K01986]
* 139053423: 5.8S ribosomal RNA [K01986]
* 139053424: 5.8S ribosomal RNA [K01986]
* 139053425: 5.8S ribosomal RNA [K01986]
* 139053426: 5.8S ribosomal RNA [K01986]
* 139053427: 5.8S ribosomal RNA [K01986]
* 139053434: 5.8S ribosomal RNA [K01986]
* 139053445: 5.8S ribosomal RNA [K01986]
* 139053455: 5.8S ribosomal RNA [K01986]
* 139053458: 5.8S ribosomal RNA [K01986]
* 139053505: 5.8S ribosomal RNA [K01986]
* 139053506: 5.8S ribosomal RNA [K01986]
* 139053516: 5.8S ribosomal RNA [K01986]
* 139053526: 5.8S ribosomal RNA [K01986]
* 139053527: 5.8S ribosomal RNA [K01986]
* 139053529: 5.8S ribosomal RNA [K01986]
* 139053536: 5.8S ribosomal RNA [K01986]
* 139053548: 5.8S ribosomal RNA [K01986]
* 139053557: 5.8S ribosomal RNA [K01986]
* 139053558: 5.8S ribosomal RNA [K01986]
* 139053559: 5.8S ribosomal RNA [K01986]
* 139053711: 5.8S ribosomal RNA [K01986]
* 139053721: 5.8S ribosomal RNA [K01986]
* 139053722: 5.8S ribosomal RNA [K01986]
* 139053730: 5.8S ribosomal RNA [K01986]
* 139053741: 5.8S ribosomal RNA [K01986]
* 139053745: 5.8S ribosomal RNA [K01986]
* 139053746: 5.8S ribosomal RNA [K01986]
* 139053786: 5.8S ribosomal RNA [K01986]
* 139053797: 5.8S ribosomal RNA [K01986]
* 139053799: 5.8S ribosomal RNA [K01986]
* 139053800: 5.8S ribosomal RNA [K01986]
* 139053808: 5.8S ribosomal RNA [K01986]
* 139053819: 5.8S ribosomal RNA [K01986]
* 139053820: 5.8S ribosomal RNA [K01986]
* 139053821: 5.8S ribosomal RNA [K01986]
* 139053829: 5.8S ribosomal RNA [K01986]
* 139053837: 5.8S ribosomal RNA [K01986]
* 139053838: 5.8S ribosomal RNA [K01986]
* 139053841: 5.8S ribosomal RNA [K01986]
* 139053850: 5.8S ribosomal RNA [K01986]
* 139053851: 5.8S ribosomal RNA [K01986]
* 139053854: 5.8S ribosomal RNA [K01986]
* 139053861: 5.8S ribosomal RNA [K01986]
* 139053862: 5.8S ribosomal RNA [K01986]
* 139053870: 5.8S ribosomal RNA [K01986]
* 139053877: 5.8S ribosomal RNA [K01986]
* 139053878: 5.8S ribosomal RNA [K01986]
* 139053886: 5.8S ribosomal RNA [K01986]
* 139053890: 5.8S ribosomal RNA [K01986]
* 139053894: 5.8S ribosomal RNA [K01986]
* 139053897: 5.8S ribosomal RNA [K01986]
* 139053902: 5.8S ribosomal RNA [K01986]
* 139053906: 5.8S ribosomal RNA [K01986]
* 139053910: 5.8S ribosomal RNA [K01986]
* 139053914: 5.8S ribosomal RNA [K01986]
* 139053919: 5.8S ribosomal RNA [K01986]
* 139053923: 5.8S ribosomal RNA [K01986]
* 139053929: 5.8S ribosomal RNA [K01986]
* 139053932: 5.8S ribosomal RNA [K01986]
* 139053936: 5.8S ribosomal RNA [K01986]
* 139053942: 5.8S ribosomal RNA [K01986]
* 139053946: 5.8S ribosomal RNA [K01986]
* 139053953: 5.8S ribosomal RNA [K01986]
* 139053959: 5.8S ribosomal RNA [K01986]
* 139053962: 5.8S ribosomal RNA [K01986]
* 139053966: 5.8S ribosomal RNA [K01986]
* 139053969: 5.8S ribosomal RNA [K01986]
* 139053973: 5.8S ribosomal RNA [K01986]
* 139053976: 5.8S ribosomal RNA [K01986]
* 139053980: 5.8S ribosomal RNA [K01986]
* 139053987: 5.8S ribosomal RNA [K01986]
* 139053993: 5.8S ribosomal RNA [K01986]
* 139053995: 5.8S ribosomal RNA [K01986]
* 139054000: 5.8S ribosomal RNA [K01986]
* 139054003: 5.8S ribosomal RNA [K01986]
* 139054006: 5.8S ribosomal RNA [K01986]
* 139054016: 5.8S ribosomal RNA [K01986]
* 139054020: 5.8S ribosomal RNA [K01986]
* 139054025: 5.8S ribosomal RNA [K01986]
* 139054030: 5.8S ribosomal RNA [K01986]
* 139054035: 5.8S ribosomal RNA [K01986]
* 139054041: 5.8S ribosomal RNA [K01986]
* 139054043: 5.8S ribosomal RNA [K01986]
* 139054046: 5.8S ribosomal RNA [K01986]
* 139054051: 5.8S ribosomal RNA [K01986]
* 139054055: 5.8S ribosomal RNA [K01986]
* 139054059: 5.8S ribosomal RNA [K01986]
* 139054063: 5.8S ribosomal RNA [K01986]
* 139054072: 5.8S ribosomal RNA [K01986]
* 139053131: large subunit ribosomal RNA [K01982]
* 139053132: large subunit ribosomal RNA [K01982]
* 139053134: large subunit ribosomal RNA [K01982]
* 139053135: large subunit ribosomal RNA [K01982]
* 139053136: large subunit ribosomal RNA [K01982]
* 139053137: large subunit ribosomal RNA [K01982]
* 139053138: large subunit ribosomal RNA [K01982]
* 139053139: large subunit ribosomal RNA [K01982]
* 139053141: large subunit ribosomal RNA [K01982]
* 139053142: large subunit ribosomal RNA [K01982]
* 139053143: large subunit ribosomal RNA [K01982]
* 139053144: large subunit ribosomal RNA [K01982]
* 139053145: large subunit ribosomal RNA [K01982]
* 139053146: large subunit ribosomal RNA [K01982]
* 139053147: large subunit ribosomal RNA [K01982]
* 139053236: large subunit ribosomal RNA [K01982]
* 139053237: large subunit ribosomal RNA [K01982]
* 139053238: large subunit ribosomal RNA [K01982]
* 139053241: large subunit ribosomal RNA [K01982]
* 139053242: large subunit ribosomal RNA [K01982]
* 139053243: large subunit ribosomal RNA [K01982]
* 139053244: large subunit ribosomal RNA [K01982]
* 139053245: large subunit ribosomal RNA [K01982]
* 139053246: large subunit ribosomal RNA [K01982]
* 139053247: large subunit ribosomal RNA [K01982]
* 139053248: large subunit ribosomal RNA [K01982]
* 139053348: large subunit ribosomal RNA [K01982]
* 139053448: large subunit ribosomal RNA [K01982]
* 139053449: large subunit ribosomal RNA [K01982]
* 139053450: large subunit ribosomal RNA [K01982]
* 139053451: large subunit ribosomal RNA [K01982]
* 139053452: large subunit ribosomal RNA [K01982]
* 139053453: large subunit ribosomal RNA [K01982]
* 139053521: large subunit ribosomal RNA [K01982]
* 139053522: large subunit ribosomal RNA [K01982]
* 139053523: large subunit ribosomal RNA [K01982]
* 139053524: large subunit ribosomal RNA [K01982]
* 139053551: large subunit ribosomal RNA [K01982]
* 139053552: large subunit ribosomal RNA [K01982]
* 139053553: large subunit ribosomal RNA [K01982]
* 139053739: large subunit ribosomal RNA [K01982]
* 139053740: large subunit ribosomal RNA [K01982]
* 139053742: large subunit ribosomal RNA [K01982]
* 139053794: large subunit ribosomal RNA [K01982]
* 139053795: large subunit ribosomal RNA [K01982]
* 139053796: large subunit ribosomal RNA [K01982]
* 139053798: large subunit ribosomal RNA [K01982]
* 139053816: large subunit ribosomal RNA [K01982]
* 139053817: large subunit ribosomal RNA [K01982]
* 139053818: large subunit ribosomal RNA [K01982]
* 139053834: large subunit ribosomal RNA [K01982]
* 139053835: large subunit ribosomal RNA [K01982]
* 139053836: large subunit ribosomal RNA [K01982]
* 139053847: large subunit ribosomal RNA [K01982]
* 139053848: large subunit ribosomal RNA [K01982]
* 139053849: large subunit ribosomal RNA [K01982]
* 139053858: large subunit ribosomal RNA [K01982]
* 139053859: large subunit ribosomal RNA [K01982]
* 139053860: large subunit ribosomal RNA [K01982]
* 139053874: large subunit ribosomal RNA [K01982]
* 139053875: large subunit ribosomal RNA [K01982]
* 139053888: large subunit ribosomal RNA [K01982]
* 139053904: large subunit ribosomal RNA [K01982]
* 139053912: large subunit ribosomal RNA [K01982]
* 139053913: large subunit ribosomal RNA [K01982]
* 139053921: large subunit ribosomal RNA [K01982]
* 139053922: large subunit ribosomal RNA [K01982]
* 139053930: large subunit ribosomal RNA [K01982]
* 139053931: large subunit ribosomal RNA [K01982]
* 139053943: large subunit ribosomal RNA [K01982]
* 139053945: large subunit ribosomal RNA [K01982]
* 139053954: large subunit ribosomal RNA [K01982]
* 139053960: large subunit ribosomal RNA [K01982]
* 139053961: large subunit ribosomal RNA [K01982]
* 139053968: large subunit ribosomal RNA [K01982]
* 139053975: large subunit ribosomal RNA [K01982]
* 139053984: large subunit ribosomal RNA [K01982]
* 139053994: large subunit ribosomal RNA [K01982]
* 139054001: large subunit ribosomal RNA [K01982]
* 139054002: large subunit ribosomal RNA [K01982]
* 139054009: large subunit ribosomal RNA [K01982]
* 139054019: large subunit ribosomal RNA [K01982]
* 139054023: large subunit ribosomal RNA [K01982]
* 139054028: large subunit ribosomal RNA [K01982]
* 139054033: large subunit ribosomal RNA [K01982]
* 139054039: large subunit ribosomal RNA [K01982]
* 139054042: large subunit ribosomal RNA [K01982]
* 139054050: large subunit ribosomal RNA [K01982]
* 139054058: large subunit ribosomal RNA [K01982]
* 139054062: large subunit ribosomal RNA [K01982]
* 139054066: large subunit ribosomal RNA [K01982]
* 139054074: large subunit ribosomal RNA [K01982]
* 135912030: 5S ribosomal RNA [K01981]
* 135921152: 5S ribosomal RNA [K01981]
* 135921153: 5S ribosomal RNA [K01981]
* 135921154: 5S ribosomal RNA [K01981]
* 139053485: 5S ribosomal RNA [K01981]
* 139053491: 5S ribosomal RNA [K01981]
* 139053572: 5S ribosomal RNA [K01981]
* 139053573: 5S ribosomal RNA [K01981]
* 139053574: 5S ribosomal RNA [K01981]
* 139053575: 5S ribosomal RNA [K01981]
* 139053576: 5S ribosomal RNA [K01981]
* 139053577: 5S ribosomal RNA [K01981]
* 139053578: 5S ribosomal RNA [K01981]
* 139053579: 5S ribosomal RNA [K01981]
* 139053580: 5S ribosomal RNA [K01981]
* 139053581: 5S ribosomal RNA [K01981]
* 139053582: 5S ribosomal RNA [K01981]
* 139053583: 5S ribosomal RNA [K01981]
* 139053584: 5S ribosomal RNA [K01981]
* 139053586: 5S ribosomal RNA [K01981]
* 139053587: 5S ribosomal RNA [K01981]
* 139053588: 5S ribosomal RNA [K01981]
* 139053589: 5S ribosomal RNA [K01981]
* 139053590: 5S ribosomal RNA [K01981]
* 139053591: 5S ribosomal RNA [K01981]
* 139053592: 5S ribosomal RNA [K01981]
* 139053593: 5S ribosomal RNA [K01981]
* 139053594: 5S ribosomal RNA [K01981]
* 139053595: 5S ribosomal RNA [K01981]
* 139053596: 5S ribosomal RNA [K01981]
* 139053597: 5S ribosomal RNA [K01981]
* 139053598: 5S ribosomal RNA [K01981]
* 139053599: 5S ribosomal RNA [K01981]
* 139053600: 5S ribosomal RNA [K01981]
* 139053602: 5S ribosomal RNA [K01981]
* 139053603: 5S ribosomal RNA [K01981]
* 139053604: 5S ribosomal RNA [K01981]
* 139053605: 5S ribosomal RNA [K01981]
* 139053606: 5S ribosomal RNA [K01981]
* 139053607: 5S ribosomal RNA [K01981]
* 139053608: 5S ribosomal RNA [K01981]
* 139053609: 5S ribosomal RNA [K01981]
* 139053610: 5S ribosomal RNA [K01981]
* 139053611: 5S ribosomal RNA [K01981]
* 139053613: 5S ribosomal RNA [K01981]
* 139053614: 5S ribosomal RNA [K01981]
* 139053615: 5S ribosomal RNA [K01981]
* 139053616: 5S ribosomal RNA [K01981]
* 139053617: 5S ribosomal RNA [K01981]
* 139053618: 5S ribosomal RNA [K01981]
* 139053619: 5S ribosomal RNA [K01981]
* 139053620: 5S ribosomal RNA [K01981]
* 139053621: 5S ribosomal RNA [K01981]
* 139053622: 5S ribosomal RNA [K01981]
* 139053623: 5S ribosomal RNA [K01981]
* 139053624: 5S ribosomal RNA [K01981]
* 139053625: 5S ribosomal RNA [K01981]
* 139053626: 5S ribosomal RNA [K01981]
* 139053627: 5S ribosomal RNA [K01981]
* 139053628: 5S ribosomal RNA [K01981]
* 139053629: 5S ribosomal RNA [K01981]
* 139053630: 5S ribosomal RNA [K01981]
* 139053631: 5S ribosomal RNA [K01981]
* 139053632: 5S ribosomal RNA [K01981]
* 139053633: 5S ribosomal RNA [K01981]
* 139053634: 5S ribosomal RNA [K01981]
* 139053635: 5S ribosomal RNA [K01981]
* 139053636: 5S ribosomal RNA [K01981]
* 139053637: 5S ribosomal RNA [K01981]
* 139053638: 5S ribosomal RNA [K01981]
* 139053639: 5S ribosomal RNA [K01981]
* 139053640: 5S ribosomal RNA [K01981]
* 139053641: 5S ribosomal RNA [K01981]
* 139053642: 5S ribosomal RNA [K01981]
* 139053643: 5S ribosomal RNA [K01981]
* 139053644: 5S ribosomal RNA [K01981]
* 139053645: 5S ribosomal RNA [K01981]
* 139053646: 5S ribosomal RNA [K01981]
* 139053647: 5S ribosomal RNA [K01981]
* 139053649: 5S ribosomal RNA [K01981]
* 139053650: 5S ribosomal RNA [K01981]
* 139053651: 5S ribosomal RNA [K01981]
* 139053652: 5S ribosomal RNA [K01981]
* 139053653: 5S ribosomal RNA [K01981]
* 139053654: 5S ribosomal RNA [K01981]
* 139053655: 5S ribosomal RNA [K01981]
* 139053656: 5S ribosomal RNA [K01981]
* 139053657: 5S ribosomal RNA [K01981]
* 139053659: 5S ribosomal RNA [K01981]
* 139053663: 5S ribosomal RNA [K01981]
* 139053665: 5S ribosomal RNA [K01981]
* 139053666: 5S ribosomal RNA [K01981]
* 139053667: 5S ribosomal RNA [K01981]
* 139053668: 5S ribosomal RNA [K01981]
* 139053669: 5S ribosomal RNA [K01981]
* 139053670: 5S ribosomal RNA [K01981]
* 139053671: 5S ribosomal RNA [K01981]
* 139053672: 5S ribosomal RNA [K01981]
* 139053673: 5S ribosomal RNA [K01981]
* 139053674: 5S ribosomal RNA [K01981]
* 139053675: 5S ribosomal RNA [K01981]
* 139053676: 5S ribosomal RNA [K01981]
* 139053677: 5S ribosomal RNA [K01981]
* 139053678: 5S ribosomal RNA [K01981]
* 139053679: 5S ribosomal RNA [K01981]
* 139053681: 5S ribosomal RNA [K01981]
* 139053682: 5S ribosomal RNA [K01981]
* 139053683: 5S ribosomal RNA [K01981]
* 139053684: 5S ribosomal RNA [K01981]
* 139053685: 5S ribosomal RNA [K01981]
* 139053686: 5S ribosomal RNA [K01981]
* 139053687: 5S ribosomal RNA [K01981]
* 139053688: 5S ribosomal RNA [K01981]
* 139053689: 5S ribosomal RNA [K01981]
* 139053690: 5S ribosomal RNA [K01981]
* 139053691: 5S ribosomal RNA [K01981]
* 139053692: 5S ribosomal RNA [K01981]
